Organism: Pan paniscus
Source: Rat Genome Database Pathway Ontology annotations
Evidence codes: ISO sequence orthology

Genes annotated directly (3):
- CAPN2 (calpain 2): ISO PMID:17429681
- CAPN1 (calpain 1): ISO PMID:17429681
- CAST (calpastatin): ISO PMID:17429681

Pathway: the proteolytic pathway involving calcium-dependent proteases
A protein degradation pathway that involves calcium-dependent proteases  (e.g., calpains) ,
Identifier: PW:0000183
Parent terms: is a protein degradation pathway
